Organism: Glycine max
Source: MapMan bin assignment (PLAZA 5.0)

Component (2):
Glyma.03G234900, LOC100814855

Component (2):
LOC100803648, LOC100818497

Component (4):
- LOC100819142 (ribosome biogenesis protein WDR12 homolog)
- LOC100818682 (ribosome biogenesis protein WDR12 homolog)
- LOC100811859 (ribosome biogenesis protein WDR12 homolog)
- LOC100789690 (ribosome biogenesis protein WDR12 homolog)

MapMan bin: Protein biosynthesis > ribosome biogenesis > large ribosomal subunit (LSU) > LSU processome > pre-60S ribosomal subunit nuclear assembly > PES-BOP1-WDR12 (PeBoW) complex
Identifier: 17.1.2.2.1.10
Parent bin: Protein biosynthesis > ribosome biogenesis > large ribosomal subunit (LSU) > LSU processome > pre-60S ribosomal subunit nuclear assembly
Child terms with annotated genes: Protein biosynthesis > ribosome biogenesis > large ribosomal subunit (LSU) > LSU processome > pre-60S ribosomal subunit nuclear assembly > PES-BOP1-WDR12 (PeBoW) complex > component PES (2); Protein biosynthesis > ribosome biogenesis > large ribosomal subunit (LSU) > LSU processome > pre-60S ribosomal subunit nuclear assembly > PES-BOP1-WDR12 (PeBoW) complex > component BOP1 (2); Protein biosynthesis > ribosome biogenesis > large ribosomal subunit (LSU) > LSU processome > pre-60S ribosomal subunit nuclear assembly > PES-BOP1-WDR12 (PeBoW) complex > component WDR12 (4)
